A KEGG organism pathway
Organism: Actinobacillus arthritidis (Prokaryotes > Bacteria > other Gammaproteobacteria > Actinobacillus)
Projected from a reference pathway through KEGG orthologs, so not all of it need apply to this organism.

Reactions:
  Propenoyl-CoA <=> 3-Hydroxypropionyl-CoA. 3-Hydroxypropionyl-CoA <=> Propenoyl-CoA + H2O (R03045, EC 4.2.1.17). Catalysed by 3-hydroxyacyl-CoA dehydrogenase / enoyl-CoA hydratase / 3-hydroxybutyryl-CoA epimerase: NYR89_02660.
  3-Aminopropanal => beta-Alanine. 3-Aminopropanal + NAD+ + H2O <=> beta-Alanine + NADH + H+ (R00904, EC 1.2.1.3). Catalysed by aldehyde dehydrogenase (NAD+): NYR89_07065.
  4-Aminobutyraldehyde => 4-Aminobutanoate. 4-Aminobutyraldehyde + NAD+ + H2O <=> 4-Aminobutanoate + NADH + H+ (R02549, EC 1.2.1.3). Catalysed by aldehyde dehydrogenase (NAD+): NYR89_07065.

The pathway described above: beta-Alanine metabolism - Actinobacillus arthritidis
KEGG pathway aart00410
Class: Metabolism > Metabolism of other amino acids
